XMP biosynthesis via de novo pathway in Veillonella dispar ATCC 17748

Class: Purine metabolism. Proteins placed by automatic annotation (unreviewed entries).

Sub-pathway: XMP from IMP
Step 1 of 1: IMP dehydrogenase (EC 1.1.1.205). Genes: guaB (VEIDISOL_00989, C4FQC4)
  IMP + NAD(+) + H2O = XMP + NADH + H(+) [RHEA:11708]
